N-acetylmuramate degradation in Culicoidibacter larvae

Class: Amino-sugar metabolism. Proteins placed by automatic annotation (unreviewed entries).

Member: N-acetylmuramic acid 6-phosphate etherase (EC 4.2.1.126). Genes: murQ (FEZ08_10460, A0A5R8Q7R1), murQ (FEZ08_08585, A0A5R8QBP3)
  N-acetyl-D-muramate 6-phosphate + H2O = N-acetyl-D-glucosamine 6-phosphate + (R)-lactate [RHEA:26410]
